A KEGG organism pathway
Organism: Bacillus rugosus (Prokaryotes > Bacteria > Bacilli > Bacillus)
Derived from the reference map by orthology, which does not show that the pathway is active here.

Reaction sequence 1:
(1) 5-Phospho-alpha-D-ribose 1-diphosphate <=> 1-(5-Phospho-D-ribosyl)-ATP. 1-(5-Phospho-D-ribosyl)-ATP + Diphosphate <=> ATP + 5-Phospho-alpha-D-ribose 1-diphosphate (R01071, EC 2.4.2.17). Catalysed by ATP phosphoribosyltransferase: hisG (M0696_17680); ATP phosphoribosyltransferase regulatory subunit: M0696_17685.
(2) 1-(5-Phospho-D-ribosyl)-ATP => Phosphoribosyl-AMP. 1-(5-Phospho-D-ribosyl)-ATP + H2O <=> Phosphoribosyl-AMP + Diphosphate (R04035, EC 3.6.1.31). Catalysed by phosphoribosyl-AMP cyclohydrolase / phosphoribosyl-ATP pyrophosphohydrolase: hisIE (M0696_17650).
(3) Phosphoribosyl-AMP => 5-(5-Phospho-D-ribosylaminoformimino)-1-(5-phosphoribosyl)-imidazole-4-carboxamide. Phosphoribosyl-AMP + H2O <=> 5-(5-Phospho-D-ribosylaminoformimino)-1-(5-phosphoribosyl)-imidazole-4-carboxamide (R04037, EC 3.5.4.19). Catalysed by phosphoribosyl-AMP cyclohydrolase / phosphoribosyl-ATP pyrophosphohydrolase: hisIE.
(4) 5-(5-Phospho-D-ribosylaminoformimino)-1-(5-phosphoribosyl)-imidazole-4-carboxamide <=> N-(5'-Phospho-D-1'-ribulosylformimino)-5-amino-1-(5''-phospho-D-ribosyl)-4-imidazolecarboxamide (R04640, EC 5.3.1.16). Catalysed by phosphoribosylformimino-5-aminoimidazole carboxamide ribotide isomerase: hisA (M0696_17660).
(5) N-(5'-Phospho-D-1'-ribulosylformimino)-5-amino-1-(5''-phospho-D-ribosyl)-4-imidazolecarboxamide => D-erythro-1-(Imidazol-4-yl)glycerol 3-phosphate. N-(5'-Phospho-D-1'-ribulosylformimino)-5-amino-1-(5''-phospho-D-ribosyl)-4-imidazolecarboxamide + L-Glutamine <=> D-erythro-1-(Imidazol-4-yl)glycerol 3-phosphate + 1-(5'-Phosphoribosyl)-5-amino-4-imidazolecarboxamide + L-Glutamate (R04558, EC 4.3.2.10). Catalysed by imidazole glycerol-phosphate synthase subunit HisF: hisF (M0696_17655); imidazole glycerol-phosphate synthase subunit HisH: hisH (M0696_17665).
(6) D-erythro-1-(Imidazol-4-yl)glycerol 3-phosphate => 3-(Imidazol-4-yl)-2-oxopropyl phosphate. D-erythro-1-(Imidazol-4-yl)glycerol 3-phosphate <=> 3-(Imidazol-4-yl)-2-oxopropyl phosphate + H2O (R03457, EC 4.2.1.19). Catalysed by imidazoleglycerol-phosphate dehydratase: hisB (M0696_17670).
(7) 3-(Imidazol-4-yl)-2-oxopropyl phosphate <=> L-Histidinol phosphate. L-Histidinol phosphate + 2-Oxoglutarate <=> 3-(Imidazol-4-yl)-2-oxopropyl phosphate + L-Glutamate (R03243, EC 2.6.1.9). Catalysed by histidinol-phosphate aminotransferase: hisC (M0696_11170).
(8) L-Histidinol phosphate => L-Histidinol. L-Histidinol phosphate + H2O <=> L-Histidinol + Orthophosphate (R03013, EC 3.1.3.15). Catalysed by histidinol-phosphatase (PHP family): hisJ (M0696_14775).
(9) L-Histidinol => L-Histidinal. L-Histidinol + NAD+ <=> L-Histidinal + NADH + H+ (R03012, EC 1.1.1.23). Catalysed by histidinol dehydrogenase: hisD (M0696_17675).
(10) L-Histidinal => L-Histidine. L-Histidinal + H2O + NAD+ <=> L-Histidine + NADH + H+ (R01163, EC 1.1.1.23). Catalysed by histidinol dehydrogenase: hisD.

Reaction sequence 2 (genes listed for only part of it):
(1) L-Histidine => Urocanate. L-Histidine <=> Urocanate + Ammonia (R01168, EC 4.3.1.3). Catalysed by histidine ammonia-lyase: hutH (M0696_20065).
(2) Urocanate => 4-Imidazolone-5-propanoate. 4-Imidazolone-5-propanoate <=> Urocanate + H2O (R02914, EC 4.2.1.49). Catalysed by urocanate hydratase: hutU (M0696_20070).
(3) 4-Imidazolone-5-propanoate => N-Formimino-L-glutamate. 4-Imidazolone-5-propanoate + H2O <=> N-Formimino-L-glutamate (R02288, EC 3.5.2.7). Catalysed by imidazolonepropionase: hutI (M0696_20075).
(4) N-Formimino-L-glutamate => N-Formyl-L-glutamate. Reaction R02286. No gene is listed for this step.
(5) N-Formyl-L-glutamate => L-Glutamate. Reaction R00525. No gene is listed for this step.
* Alternative to steps 4-5: N-Formimino-L-glutamate => L-Glutamate. N-Formimino-L-glutamate + H2O <=> L-Glutamate + Formamide (R02285, EC 3.5.3.8). Catalysed by formiminoglutamase: hutG (M0696_20080).

Further reactions:
* Imidazole-4-acetaldehyde => Imidazole-4-acetate. Imidazole-4-acetaldehyde + NAD+ + H2O <=> Imidazole-4-acetate + NADH + H+ (R04065, EC 1.2.1.3). Catalysed by aldehyde dehydrogenase (NAD+): dhaS (M0696_10385), M0696_19280, M0696_19790, M0696_20315.
* N-Methylhistamine => Methylimidazole acetaldehyde. N-Methylhistamine + H2O + Oxygen <=> Methylimidazole acetaldehyde + Ammonia + Hydrogen peroxide (R04674, EC 1.4.3.4). Catalysed by monoamine oxidase: M0696_10250.

The pathway described above: Histidine metabolism - Bacillus rugosus
KEGG pathway bry00340
Class: Metabolism > Amino acid metabolism

Modules complete in this genome:
* Histidine biosynthesis, PRPP => histidine (M00026)
* Histidine degradation, histidine => N-formiminoglutamate => glutamate (M00045)
